MapMan bin: Solute transport > carrier-mediated transport > CDF superfamily > CDF family > manganese cation transporter (Mn-CDF)
Species: Sorghum bicolor
Database: MapMan bin assignment (PLAZA 5.0)
Identifier: 24.2.9.2.2
Parent bin: Solute transport > carrier-mediated transport > CDF superfamily > CDF family

Genes assigned to this bin (4):
LOC110433939 LOC8056839 LOC8057771 LOC8081925
